A KEGG organism pathway
Organism: Sander lucioperca (pikeperch) (Eukaryotes > Animals > Fishes > other Teleostei)
The steps and any description are KEGG's general ones. This genome's genes are matched to them by orthology.

Reaction sequence 1:
(1) Dolichyl phosphate D-mannose + [Protein]-L-serine => (Man)1 (Ser/Thr)1. Dolichyl phosphate D-mannose + [Protein]-L-serine <=> Dolichyl phosphate + G13027 (R07620, EC 2.4.1.109). Catalysed by dolichyl-phosphate-mannose-protein mannosyltransferase: pomt2 (116035782), pomt1 (116056990).
(2) (Man)1 (Ser/Thr)1 => (GlcNAc)1 (Man)1 (Ser/Thr)1. UDP-N-acetyl-D-glucosamine + G13027 <=> UDP + G13087 (R11407, EC 2.4.1.312). Catalysed by protein O-mannose beta-1,4-N-acetylglucosaminyltransferase: pomgnt2 (116066635).
(3) (GlcNAc)1 (Man)1 (Ser/Thr)1 => O-mannose core M3. G13087 + UDP-N-acetyl-D-galactosamine <=> O-mannose core M3 + UDP (R12292, EC 2.4.1.313). Catalysed by beta-1,3-N-acetylgalactosaminyltransferase 2: b3galnt2 (116051160).
(4) O-mannose core M3 => Phospho-core M3. O-mannose core M3 + ATP <=> Phospho-core M3 + ADP (R12293, EC 2.7.1.183). Catalysed by glycoprotein-mannosyl O6-kinase: pomk (116041376).
(5) New starting compound: CTP + D-Ribitol 5-phosphate => CDP-ribitol. CTP + D-Ribitol 5-phosphate <=> Diphosphate + CDP-ribitol (R02921, EC 2.7.7.40). Catalysed by D-ribitol-5-phosphate cytidylyltransferase: crppa (116036085).
(6) CDP-ribitol + Phospho-core M3 => (GalNAc)1 (GlcNAc)1 (Man)1 (Rib-ol)1 (P)2 (Ser/Thr)1. Phospho-core M3 + CDP-ribitol <=> G13093 + CMP (R12294, EC 2.7.8.-). Catalysed by fukutin: fktn (116065920).
(7) (GalNAc)1 (GlcNAc)1 (Man)1 (Rib-ol)1 (P)2 (Ser/Thr)1 => (GalNAc)1 (GlcNAc)1 (Man)1 (Rib-ol)2 (P)3 (Ser/Thr)1. G13093 + CDP-ribitol <=> G13094 + CMP (R12295, EC 2.7.8.-). Catalysed by fukutin-related protein: fkrp (116047741).
(8) (GalNAc)1 (GlcNAc)1 (Man)1 (Rib-ol)2 (P)3 (Ser/Thr)1 => (GalNAc)1 (GlcNAc)1 (Man)1 (Rib-ol)2 (Xyl)1 (P)3 (Ser/Thr)1. UDP-D-xylose + G13094 <=> UDP + G13095 (R12244, EC 2.4.2.61). Catalysed by alpha-dystroglycan beta1,4-xylosyltransferase: rxylt1 (116038615).
(9) (GalNAc)1 (GlcNAc)1 (Man)1 (Rib-ol)2 (Xyl)1 (P)3 (Ser/Thr)1 => (GalNAc)1 (GlcA)1 (GlcNAc)1 (Man)1 (Rib-ol)2 (Xyl)1 (P)3 (Ser/Thr)1. G13095 + UDP-D-glucuronate <=> G13096 + UDP (R12296, EC 2.4.1.-). Catalysed by beta-1,4-glucuronyltransferase 1: b4gat1 (116053375).
(10) (GalNAc)1 (GlcA)1 (GlcNAc)1 (Man)1 (Rib-ol)2 (Xyl)1 (P)3 (Ser/Thr)1 => (GalNAc)1 (GlcA)1 (GlcNAc)1 (Man)1 (Rib-ol)2 (Xyl)2 (P)3 (Ser/Thr)1. G13096 + UDP-D-xylose <=> G13097 + UDP (R12297, EC 2.4.2.-). Catalysed by glycosyltransferase-like protein LARGE: large2 (116061892), large1 (116062245).
(11) (GalNAc)1 (GlcA)1 (GlcNAc)1 (Man)1 (Rib-ol)2 (Xyl)2 (P)3 (Ser/Thr)1 => (GalNAc)1 (GlcA)2 (GlcNAc)1 (Man)1 (Rib-ol)2 (Xyl)2 (P)3 (Ser/Thr)1. G13097 + UDP-D-glucuronate <=> G13098 + UDP (R12298, EC 2.4.1.-). Catalysed by glycosyltransferase-like protein LARGE: large2, large1.

Further reactions:
* (Man)1 (Ser/Thr)1 => (GlcNAc)1 (Man)1 (Ser/Thr)1. UDP-N-acetyl-D-glucosamine + G13027 <=> UDP + G13026 (R07619, EC 2.4.1.-). Catalysed by beta-1,2-N-acetylglucosaminyltransferase: pomgnt1 (116057002).

Other genes on the map:
* b3gat1a (116043840): galactosylgalactosylxylosylprotein 3-beta-glucuronosyltransferase 1 [K00735; EC 2.4.1.135]
* 116058219: galactosylgalactosylxylosylprotein 3-beta-glucuronosyltransferase 1 [K00735; EC 2.4.1.135]
* st3gal3b (116037224): N-acetyllactosaminide alpha-2,3-sialyltransferase (sialyltransferase 6) [K00781; EC 2.4.3.6]
* st3gal3a (116058842): N-acetyllactosaminide alpha-2,3-sialyltransferase (sialyltransferase 6) [K00781; EC 2.4.3.6]
* fut9a (116057595): 4-galactosyl-N-acetylglucosaminide 3-alpha-L-fucosyltransferase [K03663; EC 2.4.1.152]
* 116047688: galactoside alpha-1,3-fucosyltransferase 4 [K07632; EC 2.4.1.-]
* 116051105: beta-1,4-galactosyltransferase 1-like [K07966; EC 2.4.1.22, 2.4.1.90, 2.4.1.38, 2.4.1.-]
* b4galt1l (116060258): beta-1,4-galactosyltransferase 1 isoform X1 [K07966; EC 2.4.1.22, 2.4.1.90, 2.4.1.38, 2.4.1.-]
* b4galt2 (116046231): beta-1,4-galactosyltransferase 2 [K07967; EC 2.4.1.22, 2.4.1.90, 2.4.1.38, 2.4.1.-]
* si:dkey-199f5.8 (116060298): beta-1,4-galactosyltransferase 3 [K07968; EC 2.4.1.90, 2.4.1.38, 2.4.1.-]
* b4galt3 (116062138): beta-1,4-galactosyltransferase 3 [K07968; EC 2.4.1.90, 2.4.1.38, 2.4.1.-]
* chst10 (116044536): carbohydrate 3-sulfotransferase 10 [K09674; EC 2.8.2.-]
* b3gat2 (116044133): galactosylgalactosylxylosylprotein 3-beta-glucuronosyltransferase 2 [K10157; EC 2.4.1.135]

Name of this pathway: Mannose type O-glycan biosynthesis - Sander lucioperca (pikeperch)
KEGG pathway sluc00515
Class: Metabolism > Glycan biosynthesis and metabolism

Modules complete in this genome:
* O-glycan biosynthesis, mannose type (core M3) (M00872)
